Path2Models BMID000000141901: Ethylbenzene degradation
Organism: Cupriavidus pinatubonensis (strain JMP134 / LMG 1197)
2 reactions and 9 genes.
The model assigns no subsystems; reactions are grouped by the KEGG pathway of their KEGG reaction, so a group may be only a fragment of its pathway. Arrows are two-way because the pipeline did not curate directions.

- CoA + 3-oxo-3-phenylpropionyl-CoA ⇌ acetyl-CoA(4-) + benzoyl-CoA in the intracellular. R05506 (EC 2.3.1.-, 2.3.1.16), encoded by Reut_A0448 or Reut_A1669.
- H(+) + NADH(2-) + ethylbenzene + dioxygen ⇌ cis-1,2-dihydro-3-ethylcatechol + NAD(+) in the intracellular. R05440 (EC 1.14.12.-), encoded by Reut_A1474 or Reut_A1482 or Reut_B3777 or Reut_B3778 or Reut_B4721 or Reut_B4722 or Reut_C6323.

Genes: Reut_A0448, Reut_A1669, Reut_A1474, Reut_A1482, Reut_B3777, Reut_B3778, Reut_B4721, Reut_B4722, Reut_C6323